ABC transporters - Methylomonas denitrificans
KEGG pathway mdn02010
Organism: Methylomonas denitrificans (Prokaryotes > Bacteria > other Gammaproteobacteria > Methylomonas)
Derived from the reference map by orthology, which does not show that the pathway is active here.
Class: Environmental Information Processing > Membrane transport

Interactions and regulation (reference wiring, genes placed by orthology):
Sulfate/Thiosulfate is linked to the complex of JT25_022730 [cysA] + cysW + JT25_022720 [cysU] (relation type not given).
Orthophosphate is linked to the complex of JT25_010020 [pstB] + JT25_010015 [pstA] + JT25_010010 [pstC] + JT25_010005 [pstS] (relation type not given).
Nitrate/Nitrite/Cyanate is linked to the complex of JT25_021055 [nrtC] + JT25_021060 [nrtB] + JT25_021065 [nrtA] (relation type not given).
Lipopolysaccharide is linked to the complex of JT25_001140 [wzt]/JT25_018100 [wzt]/JT25_019775 [wzt] + JT25_001145 [wzm]/JT25_018105 [wzm]/JT25_019780 [wzm] (relation type not given).
Alkanesulfonate is linked to the complex of JT25_010320 [ssuB] + JT25_009545 [ssuC]/JT25_010315 [ssuC] + JT25_009540 [ssuA]/JT25_010310 [ssuA] (relation type not given).
Molybdate is linked to the complex of JT25_013665 [modC]/JT25_015815 [modC] + JT25_013660 [modB] + JT25_015825 [modA] (relation type not given).
Lipoprotein is linked to the complex of JT25_018020 [lolD] + JT25_018015 [lolC_E_F] (relation type not given).
Lipopolysaccharide is linked to the complex of JT25_007215 [lptB] + JT25_009400 [lptG] + JT25_009405 [lptF] (relation type not given).
Heme is linked to the complex of JT25_021280 [ccmA] + JT25_021285 [ccmB] + JT25_021290 [ccmC] (relation type not given).
Urea is linked to the complex of JT25_016805 [urtE] + JT25_016810 [urtD] + JT25_016815 [urtC] + JT25_016825 [urtB] + JT25_016830 [urtA] (relation type not given).
Phospholipid is linked to the complex of JT25_000715 [mlaF]/JT25_007240 [mlaF] + JT25_000720 [mlaE]/JT25_007245 [mlaE] + JT25_012645 [mlaC]/JT25_015480 [mlaC] + JT25_000710 [mlaD]/JT25_007250 [mlaD] + JT25_007255 [mlaB] (relation type not given).

Genes:
JT25_016695: ABC transporter permease [K23163]
JT25_022705: ABC transporter permease [K23163]
JT25_022720: sulfate transporter [K02046]
cysW (JT25_022725): sulfate/thiosulfate transporter permease subunit [K02047]
JT25_022730: sulfate ABC transporter ATP-binding protein [K02045; EC 7.3.2.3]
JT25_021065: nickel ABC transporter substrate-binding protein [K15576]
JT25_021060: nitrate ABC transporter permease [K15577]
JT25_021055: nitrate/sulfonate/bicarbonate ABC transporter ATP-binding protein [K15578; EC 7.3.2.4]
JT25_009540: hypothetical protein [K15553]
JT25_010310: nitrate ABC transporter substrate-binding protein [K15553]
JT25_009545: nitrate ABC transporter permease [K15554]
JT25_010315: ABC transporter permease [K15554]
JT25_010320: sulfonate ABC transporter ATP-binding protein [K15555; EC 7.6.2.14]
JT25_015825: molybdate ABC transporter substrate-binding protein [K02020]
JT25_013660: molybdenum ABC transporter permease [K02018]
JT25_013665: molybdenum ABC transporter ATP-binding protein [K02017; EC 7.3.2.5]
JT25_015815: molybdenum ABC transporter ATP-binding protein [K02017; EC 7.3.2.5]
JT25_012645: toluene tolerance protein [K07323]
JT25_015480: hopanoid biosynthesis protein HpnM [K07323]
JT25_000710: mammalian cell entry protein [K02067]
JT25_007250: outer membrane lipid asymmetry maintenance protein MlaD [K02067]
JT25_000720: hypothetical protein [K02066]
JT25_007245: ABC transporter permease [K02066]
JT25_007255: anti-anti-sigma factor [K07122]
JT25_000715: polyamine ABC transporter ATP-binding protein [K02065]
JT25_007240: ABC transporter ATP-binding protein [K02065]
JT25_010005: phosphate-binding protein [K02040]
JT25_010010: phosphate ABC transporter permease [K02037]
JT25_010015: phosphate ABC transporter permease [K02038]
JT25_010020: phosphate ABC transporter ATP-binding protein [K02036; EC 7.3.2.1]
JT25_016830: branched-chain amino acid ABC transporter substrate-binding protein [K11959]
JT25_016825: urea ABC transporter permease [K11960]
JT25_016815: urea ABC transporter permease subunit UrtC [K11961]
JT25_016810: urea ABC transporter ATP-binding protein UrtD [K11962]
JT25_016805: urea ABC transporter ATP-binding subunit UrtE [K11963]
JT25_001145: hypothetical protein [K09690]
JT25_018105: ABC transporter [K09690]
JT25_019780: phosphate ABC transporter permease [K09690]
JT25_001140: hypothetical protein [K09691; EC 7.5.2.14]
JT25_018100: polysaccharide/polyol phosphate ABC transporter ATP-binding protein [K09691; EC 7.5.2.14]
JT25_019775: hypothetical protein [K09691; EC 7.5.2.14]
JT25_018015: cell division protein FtsX [K09808]
JT25_018020: lipoprotein ABC transporter ATP-binding protein [K09810; EC 7.6.2.-]
JT25_021295: heme exporter protein CcmD [K02196]
JT25_021290: heme ABC transporter permease [K02195]
JT25_021285: heme transporter [K02194]
JT25_021280: heme ABC transporter ATP-binding protein CcmA [K02193; EC 7.6.2.5]
JT25_009405: LPS export ABC transporter permease LptF [K07091]
JT25_009400: LPS export ABC transporter permease LptG [K11720]
JT25_007215: LPS export ABC transporter ATP-binding protein [K06861; EC 7.5.2.5]
JT25_000330: hypothetical protein [K09811]
JT25_000335: cell division ATP-binding protein FtsE [K09812]
JT25_012840: lipid ABC transporter permease/ATP-binding protein [K11085; EC 7.5.2.6]
JT25_010200: peptidase C39 [K11004]
JT25_000615: ABC transporter [K13409]
JT25_015930: ABC transporter [K12541]
JT25_005935: macrolide ABC transporter ATP-binding protein [K05685; EC 7.6.2.-]
JT25_011740: ABC transporter [K02471]
